# Chloroalkane and chloroalkene degradation - Rhodococcus ruber
KEGG pathway rrz00625
Organism: Rhodococcus ruber (Prokaryotes > Bacteria > Actinomycetota > Rhodococcus)
Genes are placed on KEGG's reference pathway by orthology. The organism may not use every step.
Class: Metabolism > Xenobiotics biodegradation and metabolism

[Reactions]
- Formaldehyde => Formate. 2 Formaldehyde + H2O <=> Formate + Methanol (R00614, EC 1.2.98.1). Catalysed by formaldehyde dismutase / methanol dehydrogenase: mdo (CS378_08140).
- Chloroacetaldehyde => Chloroacetic acid. Chloroacetaldehyde + NAD+ + H2O <=> Chloroacetic acid + NADH + H+ (R05286, EC 1.2.1.3). Catalysed by aldehyde dehydrogenase (NAD+): CS378_04105, CS378_10860, CS378_10900, CS378_12355, CS378_14175, CS378_14350, CS378_20930, CS378_24715.
- Chloroacetic acid => Glycolate. Chloroacetic acid + H2O <=> Glycolate + Hydrochloric acid (R05287, EC 3.8.1.2, 3.8.1.3). Catalysed by 2-haloacid dehalogenase: CS378_15650; haloacetate dehalogenase: CS378_13545.
- trans-3-Chloro-2-propene-1-ol => trans-3-Chloroallyl aldehyde. trans-3-Chloro-2-propene-1-ol + NAD+ <=> trans-3-Chloroallyl aldehyde + NADH + H+ (R05233, EC 1.1.1.1). Catalysed by S-(hydroxymethyl)glutathione dehydrogenase / alcohol dehydrogenase: CS378_05535; acetaldehyde dehydrogenase / alcohol dehydrogenase: CS378_03860; alcohol dehydrogenase, propanol-preferring: CS378_07205, CS378_21040.
- trans-3-Chloroallyl aldehyde => trans-3-Chloroacrylic acid. trans-3-Chloroallyl aldehyde + H2O <=> trans-3-Chloroacrylic acid + 2 H+ (R05237, EC 1.2.1.3). Catalysed by aldehyde dehydrogenase (NAD+): CS378_04105, CS378_10860, CS378_10900, CS378_12355, CS378_14175, CS378_14350, CS378_20930, CS378_24715.
- cis-3-Chloro-2-propene-1-ol => cis-3-Chloroallyl aldehyde. cis-3-Chloro-2-propene-1-ol + NAD+ <=> cis-3-Chloroallyl aldehyde + NADH + H+ (R05234, EC 1.1.1.1). Catalysed by S-(hydroxymethyl)glutathione dehydrogenase / alcohol dehydrogenase: CS378_05535; acetaldehyde dehydrogenase / alcohol dehydrogenase: CS378_03860; alcohol dehydrogenase, propanol-preferring: CS378_07205, CS378_21040.
- cis-3-Chloroallyl aldehyde => cis-3-Chloroacrylic acid. cis-3-Chloroallyl aldehyde + H2O <=> cis-3-Chloroacrylic acid + 2 H+ (R05238, EC 1.2.1.3). Catalysed by aldehyde dehydrogenase (NAD+): CS378_04105, CS378_10860, CS378_10900, CS378_12355, CS378_14175, CS378_14350, CS378_20930, CS378_24715.
